Tricarboxylic acid cycle in Consotaella salsifontis

Class: Carbohydrate metabolism. Proteins placed by automatic annotation (unreviewed entries).

Sub-pathway: isocitrate from oxaloacetate
Step 1 of 2: citrate synthase (unknown stereospecificity) (EC 2.3.3.16); citrate (Si)-synthase (EC 2.3.3.1). Genes: SAMN05428963_11656 (A0A1T4T0G4)
  oxaloacetate + acetyl-CoA + H2O = citrate + CoA + H(+) [RHEA:16845]
Step 2 of 2: aconitate hydratase (EC 4.2.1.3); 2-methylisocitrate dehydratase (EC 4.2.1.99). Genes: SAMN05428963_10894 (A0A1T4RZ83)
  citrate = D-threo-isocitrate [RHEA:10336]
  (2S,3R)-3-hydroxybutane-1,2,3-tricarboxylate = 2-methyl-cis-aconitate + H2O [RHEA:17941]

Sub-pathway: succinate from succinyl-CoA (ligase route)
Step 1 of 1: succinate--CoA ligase (ADP-forming) (EC 6.2.1.5); succinate--CoA ligase (GDP-forming) (EC 6.2.1.4). Genes: sucD (SAMN05428963_11968, A0A1T4T5A7)
  succinate + ATP + CoA = succinyl-CoA + ADP + phosphate [RHEA:17661]
  GTP + succinate + CoA = succinyl-CoA + GDP + phosphate [RHEA:22120]
Step 1 of 1: succinate--CoA ligase (ADP-forming) (EC 6.2.1.5); succinate--CoA ligase (GDP-forming) (EC 6.2.1.4); malate--CoA ligase (EC 6.2.1.9). Genes: sucC (SAMN05428963_11966, A0A1T4T5I9)
  succinate + ATP + CoA = succinyl-CoA + ADP + phosphate [RHEA:17661]
  GTP + succinate + CoA = succinyl-CoA + GDP + phosphate [RHEA:22120]
  (S)-malate + ATP + CoA = (S)-malyl-CoA + ADP + phosphate [RHEA:26193]

Sub-pathway: fumarate from succinate (eukaryal route)
Step 1 of 1: succinate dehydrogenase (EC 1.3.5.1). Genes: SAMN05428963_10864 (A0A1T4RXN7), SAMN05428963_10863 (A0A1T4RXN8)
  a quinone + succinate = fumarate + a quinol [RHEA:40523]

Sub-pathway: (S)-malate from fumarate
Step 1 of 1: fumarate hydratase (EC 4.2.1.2). Genes: fumC (SAMN05428963_104262, A0A1T4PZ38)
  (S)-malate = fumarate + H2O [RHEA:12460]

Not placed at a step:
Other members. Genes: SAMN05428963_10865 (A0A1T4RXI1)
